MapMan bin: RNA biosynthesis > RNA polymerase II-dependent transcription > transcription initiation > TATA box-binding protein (TBP) regulation > NC2 regulator heterodimer
Species: Sequoiadendron giganteum
Database: MapMan bin assignment (PLAZA 5.0)
Identifier: 15.3.3.6.1
Parent bin: RNA biosynthesis > RNA polymerase II-dependent transcription > transcription initiation > TATA box-binding protein (TBP) regulation
Child terms with annotated genes: RNA biosynthesis > RNA polymerase II-dependent transcription > transcription initiation > TATA box-binding protein (TBP) regulation > NC2 regulator heterodimer > component alpha (1); RNA biosynthesis > RNA polymerase II-dependent transcription > transcription initiation > TATA box-binding protein (TBP) regulation > NC2 regulator heterodimer > component beta (3)

RNA biosynthesis > RNA polymerase II-dependent transcription > transcription initiation > TATA box-binding protein (TBP) regulation > NC2 regulator heterodimer > component alpha (1):
SEGI_16405

RNA biosynthesis > RNA polymerase II-dependent transcription > transcription initiation > TATA box-binding protein (TBP) regulation > NC2 regulator heterodimer > component beta (3):
SEGI_10246, SEGI_05393, SEGI_30683
